Phenylalanine, tyrosine and tryptophan biosynthesis - Candidatus Rhodoluna planktonica
KEGG pathway rpla00400
Organism: Candidatus Rhodoluna planktonica (Prokaryotes > Bacteria > Actinomycetota > Rhodoluna)
The steps and any description are KEGG's general ones. This genome's genes are matched to them by orthology.
Class: Metabolism > Amino acid metabolism

Shikimate pathway, phosphoenolpyruvate + erythrose-4P => chorismate (module M00022, partly present)
1. Phosphoenolpyruvate + D-Erythrose 4-phosphate => 2-Dehydro-3-deoxy-D-arabino-heptonate 7-phosphate. Phosphoenolpyruvate + D-Erythrose 4-phosphate + H2O <=> 2-Dehydro-3-deoxy-D-arabino-heptonate 7-phosphate + Orthophosphate (R01826, EC 2.5.1.54). Catalysed by 3-deoxy-7-phosphoheptulonate synthase: A4Z71_04215.
2. 2-Dehydro-3-deoxy-D-arabino-heptonate 7-phosphate => 3-Dehydroquinate. 2-Dehydro-3-deoxy-D-arabino-heptonate 7-phosphate <=> 3-Dehydroquinate + Orthophosphate (R03083, EC 4.2.3.4). Catalysed by 3-dehydroquinate synthase: A4Z71_03515.
3. 3-Dehydroquinate <=> 3-Dehydroshikimate. 3-Dehydroquinate <=> 3-Dehydroshikimate + H2O (R03084, EC 4.2.1.10). Catalysed by 3-dehydroquinate dehydratase II: A4Z71_03520.
4. 3-Dehydroshikimate <=> Shikimate. Reaction R02413. No gene is listed for this step.
5. Shikimate => Shikimate 3-phosphate. ATP + Shikimate <=> ADP + Shikimate 3-phosphate (R02412, EC 2.7.1.71). Catalysed by shikimate kinase: A4Z71_03510.
6. Shikimate 3-phosphate <=> 5-O-(1-Carboxyvinyl)-3-phosphoshikimate. Phosphoenolpyruvate + Shikimate 3-phosphate <=> Orthophosphate + 5-O-(1-Carboxyvinyl)-3-phosphoshikimate (R03460, EC 2.5.1.19). Catalysed by 3-phosphoshikimate 1-carboxyvinyltransferase: A4Z71_02080.
7. 5-O-(1-Carboxyvinyl)-3-phosphoshikimate => Chorismate. 5-O-(1-Carboxyvinyl)-3-phosphoshikimate <=> Chorismate + Orthophosphate (R01714, EC 4.2.3.5). Catalysed by chorismate synthase: A4Z71_03505.

Tryptophan biosynthesis, chorismate => tryptophan (module M00023, partly present)
1. Chorismate => Anthranilate. Chorismate + Ammonia <=> Anthranilate + Pyruvate + H2O (R00985, EC 4.1.3.27). Catalysed by anthranilate synthase component I: A4Z71_03630. Alternatively: Chorismate + L-Glutamine <=> Anthranilate + Pyruvate + L-Glutamate (R00986, EC 4.1.3.27). Catalysed by anthranilate synthase component I: A4Z71_03630.
2. Anthranilate <=> N-(5-Phospho-D-ribosyl)anthranilate. N-(5-Phospho-D-ribosyl)anthranilate + Diphosphate <=> Anthranilate + 5-Phospho-alpha-D-ribose 1-diphosphate (R01073, EC 2.4.2.18). Catalysed by anthranilate phosphoribosyltransferase: A4Z71_04010.
3. N-(5-Phospho-D-ribosyl)anthranilate <=> 1-(2-Carboxyphenylamino)-1-deoxy-D-ribulose 5-phosphate (R03509, EC 5.3.1.24). Catalysed by phosphoribosyl isomerase A: A4Z71_04445.
4. 1-(2-Carboxyphenylamino)-1-deoxy-D-ribulose 5-phosphate <=> Indoleglycerol phosphate. 1-(2-Carboxyphenylamino)-1-deoxy-D-ribulose 5-phosphate <=> Indoleglycerol phosphate + CO2 + H2O (R03508, EC 4.1.1.48). Catalysed by indole-3-glycerol phosphate synthase: A4Z71_03645.
5. Indoleglycerol phosphate <=> L-Tryptophan. L-Serine + Indoleglycerol phosphate <=> L-Tryptophan + D-Glyceraldehyde 3-phosphate + H2O (R02722, EC 4.2.1.20). Catalysed by tryptophan synthase alpha chain: A4Z71_03655; tryptophan synthase beta chain: A4Z71_03650.

Phenylalanine biosynthesis, chorismate => phenylpyruvate => phenylalanine (module M00024, partly present)
1. Chorismate <=> Prephenate (R01715, EC 5.4.99.5). Catalysed by chorismate mutase: A4Z71_04295.
2. Prephenate => Phenylpyruvate. Prephenate <=> Phenylpyruvate + H2O + CO2 (R01373, EC 4.2.1.51). Catalysed by prephenate dehydratase: A4Z71_06580.
3. Phenylpyruvate <=> L-Phenylalanine. L-Phenylalanine + 2-Oxoglutarate <=> Phenylpyruvate + L-Glutamate (R00694, EC 2.6.1.1, 2.6.1.9). Catalysed by aspartate aminotransferase: A4Z71_00930; histidinol-phosphate aminotransferase: A4Z71_04460.

Tyrosine biosynthesis, chorismate => HPP => tyrosine (module M00025, partly present)
1. Chorismate <=> Prephenate. Reaction R01715 (A4Z71_04295), as in step 1 of module M00024.
2. Prephenate <=> 3-(4-Hydroxyphenyl)pyruvate. Prephenate + NAD+ <=> 3-(4-Hydroxyphenyl)pyruvate + CO2 + NADH + H+ (R01728, EC 1.3.1.12). Catalysed by prephenate dehydrogenase: A4Z71_04290.
3. 3-(4-Hydroxyphenyl)pyruvate <=> L-Tyrosine. L-Tyrosine + 2-Oxoglutarate <=> 3-(4-Hydroxyphenyl)pyruvate + L-Glutamate (R00734, EC 2.6.1.1, 2.6.1.9). Catalysed by aspartate aminotransferase: A4Z71_00930; histidinol-phosphate aminotransferase: A4Z71_04460.

Further reactions
- L-Arogenate => L-Phenylalanine. L-Arogenate <=> L-Phenylalanine + H2O + CO2 (R00691, EC 4.2.1.51). Catalysed by prephenate dehydratase: A4Z71_06580.
- Indoleglycerol phosphate <=> Indole. Indoleglycerol phosphate <=> Indole + D-Glyceraldehyde 3-phosphate (R02340, EC 4.2.1.20). Catalysed by tryptophan synthase alpha chain: A4Z71_03655; tryptophan synthase beta chain: A4Z71_03650.
- Indole => L-Tryptophan. L-Serine + Indole <=> L-Tryptophan + H2O (R00674, EC 4.2.1.20). Catalysed by tryptophan synthase alpha chain: A4Z71_03655; tryptophan synthase beta chain: A4Z71_03650.
